Organism: Musa acuminata
Source: MapMan bin assignment (PLAZA 5.0)

Genes assigned to this bin (1):
- Ma09_g14950

MapMan bin: Protein homeostasis > proteolysis > serine-type peptidase activities > chloroplast Clp-type protease complex > adaptor component ClpS
Identifier: 19.4.2.9.6
Parent bin: Protein homeostasis > proteolysis > serine-type peptidase activities > chloroplast Clp-type protease complex
